PK10560.1 targets (part 4 of 6)
Cannabis sativa, PlantRegMap

Method: promoter scan with the factor's binding motif, no further support

Genes with the motif in their promoter, continued:
PK00887.1, PK20969.1, PK17243.1_2, PK16299.1_195, PK05993.1_2, PK13629.4, PK16617.1, PK07599.1, PK01509.1, PK06316.1_3, PK18507.1_2, PK02611.2_4, PK29204.1_4, PK05445.1_2, PK25834.1_13, PK10489.2, PK21209.1, PK23271.1, PK16727.2_2, PK26656.1, PK12350.2, PK19306.1_3, PK23138.1, PK14689.1_2, PK21915.2_2,
PK06030.4, PK08399.1_2, PK14536.1, PK24691.1, PK11183.1, PK05403.2, PK05120.1_2, PK11656.1, PK00411.1_2, PK12931.1_3, PK24732.1_2, PK28582.1, PK04091.1_3, PK11047.1, PK12271.1, PK17369.1_39, PK25400.1, PK28426.1_4, PK09157.1_2, PK20484.1, PK02040.1_7, PK16374.1, PK00861.2_2, PK08148.2, PK07900.3_2,
PK01100.3_3, PK07112.1, PK09514.1, PK20299.1, PK14528.1_4, PK19725.1_2, PK08992.1, PK17904.1, PK12131.6_2, PK07702.1_3, PK26300.1, PK26738.1, PK02482.2_2, PK15664.1, PK01159.1_4, PK07978.3_2, PK04701.1, PK21748.1, PK21427.1, PK22825.1_4, PK12389.1_3, PK29585.1_2, PK08399.2, PK07569.2, PK04734.1_2,
PK17682.1_2, PK20363.3, PK01028.21_2, PK14970.1_2, PK29222.1_3, PK13118.1, PK01659.1_2, PK04928.1_2, PK16083.1_3, PK04117.2_2, PK19915.1, PK04875.2_5, PK11354.1, PK13051.1, PK05280.1_2, PK00150.1, PK10827.1, PK16890.1, PK16299.1_70, PK22881.1, PK22420.1_2, PK15114.2, PK09119.1, PK27995.1, PK00902.2_2,
PK21885.1, PK02023.1, PK10836.8_2, PK26545.1, PK18399.1_3, PK02270.1_2, PK25653.2, PK15412.1, PK21959.1, PK22468.1_2, PK10367.1_3, PK13949.1_5, PK04741.2_2, PK03237.1, PK07525.1, PK23357.3_2, PK04380.1_3, PK10983.4_13, PK04500.1_3, PK21864.7, PK14470.4, PK22059.1_2, PK20376.1, PK13107.1_2, PK01970.1_3,
PK09705.6_2, PK05665.3_2, PK06536.1_17, PK24958.1, PK09416.1_2, PK02774.1_3, PK21425.1, PK20920.1, PK02120.1_2, PK13544.1, PK29180.1, PK14090.1_2, PK08689.2, PK06359.2, PK19360.1, PK23593.1_3, PK20023.1_2, PK22805.1, PK04287.2_2, PK29653.1, PK08314.1_3, PK15315.1, PK22821.1, PK18127.1, PK17274.1_2,
PK05039.1, PK00361.1_3, PK03406.1, PK19694.1, PK17293.1_2, PK14300.2, PK20202.1, PK09725.1_4, PK02407.1, PK19131.1, PK06261.1_2, PK27235.1_2, PK06515.2, PK07269.1, PK26825.1, PK07234.1, PK14647.1, PK03330.2, PK00344.2_2, PK08524.2_3, PK08465.1, PK09570.1, PK24073.3_2, PK04462.1_2, PK06269.1_2,
PK10432.2, PK03638.1, PK00283.1_4, PK07814.1_3, PK13352.1_2, PK02677.2_43, PK05617.1, PK26695.1, PK11124.1, PK27757.1_2, PK23854.1_2, PK10871.1, PK17013.1, PK02083.3, PK09901.1_2, PK01679.1_2, PK12971.3, PK29871.1, PK10620.9, PK15917.1, PK08276.3, PK24853.1, PK25358.1, PK20312.1, PK21644.1,
PK28332.1, PK03202.1, PK15961.1, PK25572.1, PK11366.1, PK05478.1_4, PK28407.1, PK16638.1, PK18232.1, PK20611.1, PK01281.3_2, PK23496.1, PK25699.1_3, PK10849.1, PK24870.1, PK14428.1_4, PK00344.1_2, PK24579.1, PK22039.1_2, PK13540.2_2, PK00859.1, PK09555.1, PK24941.1, PK03136.2, PK14578.4,
PK00352.1_3, PK02535.3, PK16932.1, PK12651.2, PK03473.1, PK05173.1_4, PK04007.1_5, PK25640.1_2, PK11414.2_2, PK13646.1_3, PK10631.1, PK05397.1, PK05121.4_2, PK04914.1, PK13532.2_4, PK25356.1, PK09494.1, PK09012.1_3, PK24679.1_3, PK10798.1_2, PK16897.9_2, PK10288.1, PK10737.1, PK13820.1_4, PK17381.3,
PK09989.1_4, PK27471.1, PK24017.1_3, PK04234.1, PK01993.2, PK23306.1, PK20720.1, PK13646.1_4, PK12439.1_2, PK04129.2_3, PK03861.2_2, PK15828.1, PK25832.1, PK29197.1_2, PK04019.1_3, PK02030.1, PK07361.1_2, PK13228.1, PK05067.1_2, PK26486.1, PK27895.1_2, PK10203.1_2, PK20071.1, PK09441.1, PK04642.1,
PK18188.1, PK19377.1, PK20271.1_3, PK21488.1, PK23940.1, PK05080.1_3, PK27099.1_3, PK19400.1, PK15660.1, PK13311.1_2, PK21547.1_2, PK08840.1_3, PK01804.1_3, PK02744.1_2, PK05667.1_2, PK10941.1_2, PK04276.1, PK18441.2_2, PK13755.1_3, PK06485.1, PK11343.1, PK02037.2_3, PK24859.1_2, PK28386.1_3, PK09379.2_3,
PK16747.5, PK12372.1, PK10056.1, PK20893.1, PK05096.1, PK27596.1_3, PK23227.1_2, PK13646.1_2, PK06147.2_2, PK01654.2, PK11378.1_2, PK01646.2, PK03039.1, PK00260.1_124, PK17634.1, PK01437.1, PK24012.1_2, PK25640.1, PK24549.1, PK00033.1, PK21085.2_2, PK10068.2, PK01142.1, PK24599.1_3, PK11102.1_3,
PK10301.1_3, PK00980.1, PK07207.1, PK17418.1_6, PK12176.1, PK12735.1, PK12719.1, PK22400.1_2, PK22983.1, PK11002.1, PK03407.1_2, PK27145.1, PK05173.1_2, PK27888.1, PK14998.1_2, PK25678.1, PK13797.1, PK24107.2, PK12503.1_7, PK12631.1, PK25938.1_4, PK20784.1, PK27824.1, PK25573.1_2, PK01598.1_2,
PK28935.1, PK08935.3, PK10608.1_5, PK08949.1, PK03588.1, PK08165.1, PK00587.1_4, PK23195.2_2, PK17793.2, PK19603.2, PK27893.1_2, PK28464.2, PK21869.1, PK00439.1, PK10620.19, PK25263.1, PK18965.2_2, PK29703.1, PK04440.3, PK13810.1_4, PK11270.2, PK18419.2, PK06948.1_3, PK24291.1, PK05603.1_4,
PK29764.1, PK10608.4_2, PK11524.1_3, PK05677.1_2, PK29153.2, PK14213.1, PK12071.2, PK05488.1, PK15600.1_4, PK25462.1, PK01516.1, PK22798.1, PK03840.1, PK04741.1_3, PK16250.3_4, PK11843.4, PK28184.1_4, PK12707.2_4, PK26656.1_2, PK13423.1, PK24240.1, PK06011.3_2, PK04061.1_4, PK02719.3_3, PK10154.1_2,
PK02501.1_2, PK09845.1_3, PK25225.1_2, PK16510.1, PK07440.2, PK15512.1, PK26906.1, PK21322.1, PK02421.1_4, PK27574.1_3, PK27070.1_383, PK02957.1_9, PK08751.1, PK06749.1, PK08757.1_2, PK01145.1_2, PK24734.1_2, PK27087.1, PK06950.1, PK25357.1, PK02464.1_2, PK01023.10, PK11441.1, PK13527.1_2, PK16256.1_3,
PK05172.4, PK15576.1, PK05499.1_3, PK13814.1, PK10798.1, PK02348.1, PK02336.1, PK23845.1_2, PK28517.1_2, PK08921.2_2, PK21151.1_2, PK15917.1_2, PK26633.1, PK01099.1, PK09470.1, PK00517.2, PK14084.1, PK06518.1_2, PK24587.1, PK04637.2_2, PK08066.1_3, PK04824.1_3, PK05075.1_5, PK10676.1_4, PK02987.4_52,
PK23722.1_3, PK00143.1_5, PK14193.1_4, PK23555.1_4, PK02987.2_121, PK23926.1, PK14963.1, PK19055.1, PK11826.2, PK21685.1_3, PK24438.1, PK09721.1_2, PK10259.1, PK26107.1_2, PK06929.2, PK16661.1, PK16050.1_3, PK24210.1_4, PK24187.2, PK27070.1_478, PK03294.1, PK05528.2, PK11014.1_9, PK10836.5, PK13420.1_2,
PK14520.1, PK02987.4_236, PK08217.1, PK12292.3, PK27551.1_2, PK27070.1_506, PK10718.1_3, PK21865.1_2, PK01682.3, PK00381.1, PK22179.1_2, PK04457.1, PK13035.3_3, PK11016.1_2, PK12772.4_2, PK29670.1, PK19646.1, PK19271.1_2, PK09326.3_3, PK16299.1_108, PK29141.1_2, PK17519.2_2, PK07234.1_2, PK04882.1_2, PK17849.1_3,
PK11536.2, PK05946.4, PK17086.1, PK14581.1_3, PK01915.3, PK05548.1, PK02038.1, PK23217.1, PK28751.1_2, PK20279.1_2, PK10329.1, PK09009.1, PK03928.1, PK04748.2_3, PK23540.2_5, PK11098.1, PK09793.1_2, PK01439.1_3, PK27189.1, PK21965.1, PK07710.1, PK10854.1_2, PK21453.1, PK13108.1_2, PK05117.1,
PK24696.1, PK05916.1, PK26965.1, PK15903.4, PK22680.2_2, PK24758.1_2, PK03201.1_5, PK17271.1_4, PK11281.3, PK10000.1, PK15594.1_2, PK24064.1, PK04889.2, PK08338.1, PK15649.1, PK28597.1, PK03492.2_2, PK15772.1_2, PK00220.1_3, PK05045.1_2, PK16079.3, PK05133.1_5, PK02755.1, PK21645.1, PK24381.1_2,
PK00470.1_3, PK00318.1, PK17246.1_2, PK05312.1, PK01824.1, PK04642.2_2, PK28145.1, PK29395.1, PK01585.1, PK09379.1_3, PK11086.1_2, PK16085.1, PK24068.2, PK27021.1, PK13827.1_2, PK06796.1, PK09335.1_2, PK29046.1_3, PK10855.1_2, PK07377.1_2, PK05778.1, PK28117.1, PK19466.3_2, PK16943.2, PK12100.1,
PK26368.2, PK21419.1_2, PK11431.1, PK10992.2_2, PK21743.1, PK15566.1_2, PK08130.3, PK03541.5, PK19287.1, PK24322.1, PK12639.1_3, PK05585.2_3, PK15770.1_4, PK01130.1_2, PK06203.1_2, PK17645.1, PK11420.2, PK07850.1, PK16364.1, PK29204.1_2, PK00275.5, PK03107.5_2, PK10637.1, PK07433.1_2, PK25240.1,
PK00533.1, PK16734.1, PK15378.1, PK13638.1_2, PK06866.2_2, PK17331.1, PK28379.1, PK18724.1_3, PK13734.2, PK15629.3_3, PK00633.5_2, PK16299.1_52, PK03928.3_2, PK12787.1_4, PK26879.2_2, PK08604.1_2, PK05222.1, PK28758.1, PK00548.2, PK27199.1, PK05944.1_4, PK07898.1, PK21638.1, PK27697.1, PK29307.1,
PK04116.2, PK12132.10, PK16643.1, PK13590.1, PK25597.1, PK22802.1_2, PK00434.1, PK03631.1_2, PK05238.1_3, PK15907.1_2, PK06612.3, PK22812.1, PK00468.1, PK03798.1_3, PK13573.2, PK16486.1_6, PK07014.2, PK21534.1_2, PK13545.2_2, PK04659.2_2, PK27593.1_2, PK02516.1, PK15709.1, PK03660.1_2, PK25897.1_2,
PK17291.2_4, PK18287.1_3, PK13456.1, PK27173.1, PK03344.1_2, PK02674.1_3, PK04985.1_2, PK00813.1, PK28015.1_3, PK05364.3, PK04919.1_4, PK22985.1, PK06841.1, PK08489.1_2, PK13632.6, PK01042.1, PK03167.2_2, PK19957.1, PK14349.1, PK10363.1_2, PK12697.1, PK18634.1_2, PK18998.1, PK14470.2_2, PK01837.1_2,
PK04492.2_2, PK03987.1, PK13514.1, PK10559.1, PK29718.1_2, PK07311.1_2, PK14932.1, PK24599.2, PK03754.1, PK00664.1, PK15472.1_2, PK19544.1, PK01630.1, PK17909.1_2, PK12289.2_2, PK06030.3, PK08938.2_2, PK09942.1, PK09333.1, PK25460.1, PK03108.2_3, PK20119.1, PK15716.1_2, PK24605.1_15, PK10710.1,
PK25857.1_2, PK19392.1_2, PK00238.2_3, PK08596.1, PK22287.1, PK05121.1_4, PK16522.1_2, PK11001.1, PK23150.1, PK18531.1, PK15962.1_2, PK27349.1, PK27070.1_258, PK09861.1_15, PK14095.1, PK07851.1, PK27230.1, PK19119.1, PK12752.1_4, PK04490.2, PK26742.1_3, PK15332.1_7, PK11933.1, PK02637.1, PK19496.1_3,
PK01776.1_2, PK04534.6, PK28662.1, PK23700.1, PK02109.2, PK28333.1_2, PK08896.1, PK15482.1, PK01146.4, PK10953.1_2, PK11369.1_3, PK05106.1_3, PK00406.2, PK10917.1, PK02617.1, PK01273.1, PK09028.1, PK19710.1, PK18059.1_3, PK26109.1_8, PK00841.1, PK17840.1_2, PK01129.2, PK04618.1, PK21853.1_2,
PK08371.1_2, PK02611.9, PK19735.1_2, PK12075.1, PK05069.2, PK03512.1, PK11704.1_2, PK03657.1_3, PK04803.1_3, PK09269.1_3, PK04642.1_7, PK05014.1_3, PK03239.1_4, PK06924.1_4, PK04278.1_2, PK20452.1, PK28880.1, PK03435.1, PK11705.1_2, PK14006.1_21, PK18021.1, PK12902.2, PK12102.1, PK14451.1_3, PK00006.2,
PK21381.1_4, PK18722.1, PK16778.2, PK17548.2, PK00757.1_3, PK02182.1, PK19410.1, PK16650.1_2, PK07615.2, PK02979.2_3, PK24558.1, PK28852.1, PK16530.2, PK23509.1_2, PK17056.1_2, PK14626.1, PK23062.1_5, PK07682.1_3, PK22418.1_2, PK03494.3_2, PK15772.1_3, PK08076.1, PK27872.1_3, PK02708.1_2, PK04778.1,
PK04765.1_2, PK05572.6, PK17188.1_4, PK27667.1, PK11339.1, PK09335.2_2, PK08487.1_3, PK06991.1, PK10907.1, PK04499.1_3, PK01622.1, PK11630.1_2, PK04111.2_4, PK02366.3_5, PK18444.2, PK15554.1_3, PK13447.1_3, PK16410.1, PK18579.1_2, PK12549.1_3, PK00929.2, PK23818.1, PK26389.2, PK06448.1, PK25392.1,
PK25293.1_15, PK23814.1, PK28709.1_2, PK08305.1, PK18807.1, PK02579.1_2, PK01228.5_5, PK21884.1_4, PK10103.1_3, PK03344.1, PK26742.1, PK15831.1_3, PK00182.2, PK13102.1_4, PK23291.1, PK15122.1_2, PK29192.1, PK27237.1_3, PK12653.1_5, PK16421.6, PK23663.1_3, PK28945.1_2, PK04322.1_3, PK22847.1, PK10853.1_2,
PK14278.5, PK03655.2_2, PK24059.1_4, PK14613.1, PK23791.1, PK03861.1_2, PK12661.1, PK09043.1_2, PK16299.1_115, PK08370.1, PK19364.1_2, PK04061.2_2, PK20890.1, PK29196.1, PK01023.14_47, PK14279.1_2, PK15002.1_2, PK10385.1, PK06972.1_2, PK15324.1, PK00804.2_2, PK07262.1, PK03186.1, PK07538.1, PK13478.1_2,
PK25837.1_2, PK21312.1_6, PK18722.1_2, PK24420.1, PK16673.1, PK26511.1_2, PK11870.1, PK03673.1, PK05563.2, PK04642.2_5, PK26043.1_2, PK08981.1, PK25212.1, PK25341.1_2, PK01527.2, PK11574.2_3, PK12889.1_2, PK20366.1_3, PK13838.1_2, PK00513.1, PK08561.3, PK03100.1_3, PK03414.1_2, PK07722.2, PK29400.1,
PK21844.1, PK21038.1, PK13247.1, PK12035.3, PK18514.2, PK16997.1_3, PK21204.1, PK18676.1, PK27088.1, PK29876.1_2, PK25694.1, PK15279.1_3, PK02765.2, PK06554.1_2, PK02030.1_2, PK16854.1_4, PK10268.1, PK27650.1_2, PK08449.2, PK14643.1_3, PK04592.1, PK08273.1, PK13617.1, PK19067.1, PK03374.3,
PK06515.6, PK01023.9_3, PK11421.1_2, PK21241.1, PK21099.1, PK11158.3, PK01970.1_17, PK19017.2, PK26452.1, PK05845.1_2, PK05113.1_2, PK00692.1, PK23360.1, PK25554.1, PK14408.1, PK16299.1_244, PK09234.2, PK14094.1_2, PK09015.1, PK25178.1_2, PK08638.1, PK07258.1, PK10718.2_2, PK05045.1, PK13602.1,
PK12805.1, PK00967.2_2, PK28293.1_2, PK25104.1, PK03243.1, PK14180.1, PK18379.1_3, PK08646.1, PK23194.1, PK02942.1, PK26075.1, PK21429.1, PK13732.1_2, PK28887.1_2, PK00877.1, PK06647.1_2, PK10620.12_2, PK13302.1_2, PK09099.1, PK02649.1_2, PK21228.1, PK11386.1_3, PK05238.1, PK25692.1, PK16068.1,
PK00844.1_2, PK06546.1, PK15316.1_3, PK22880.1, PK25854.1, PK23205.1, PK14837.1, PK22176.1, PK10636.1, PK28391.1, PK10222.1, PK18148.1_2, PK25908.1, PK03699.2, PK20734.1, PK08019.1_7, PK00925.1, PK27321.1, PK24829.1, PK17241.2, PK25481.1_2, PK21481.1, PK04029.1_2, PK01598.1, PK11018.3_5,
PK29364.1_2, PK23842.1, PK28524.1_2, PK00757.1_4, PK01962.2_2, PK29276.1, PK05008.1, PK11446.1_4, PK18174.1_4, PK24484.1, PK03097.1, PK29770.1_3, PK15682.3, PK04575.1_3, PK29585.1_4, PK11420.2_2, PK07441.1_2, PK01449.1_2, PK18643.2_3, PK16752.1_2, PK06776.1_2, PK08962.2_2, PK17902.1, PK20829.1_2, PK19890.1,
PK16311.1, PK00581.1_2, PK14886.1_3, PK01389.1_2, PK06055.1, PK27879.1_3, PK27771.1, PK21699.1_5, PK10509.1, PK17671.1, PK13155.1, PK12289.2, PK11826.1_2, PK01410.2, PK23357.2_2, PK24652.1, PK16731.1, PK07740.1_4, PK07198.5_3, PK04157.1, PK00220.1_2, PK08948.1_2, PK03189.1_3, PK23714.1, PK11749.1,
PK07817.3, PK01487.1_320, PK22642.1, PK27965.1_2, PK06536.1_7, PK29790.1_2, PK20510.1_2, PK05575.1, PK20095.1_5, PK01843.2, PK25481.1, PK27432.1, PK11895.3_3, PK10904.1, PK27496.1_2, PK16956.1_2, PK06365.1, PK17930.1, PK03441.1_3, PK10852.2_3, PK18255.2, PK23299.1, PK03724.2, PK24495.1_2, PK01408.2,
PK13071.1, PK20436.1, PK13412.1, PK21927.1, PK03980.1, PK12977.1, PK13224.1, PK25680.1, PK15017.2_2, PK23777.1, PK24198.1, PK00502.1_2, PK28777.1_5, PK16647.1_3, PK18536.1, PK04073.1, PK16550.1, PK25341.1_4, PK27171.1, PK17271.1_2, PK14024.1, PK13765.1, PK17507.8_2, PK24199.1_2, PK12924.1,
PK03144.2, PK17661.1_6, PK03093.1, PK05251.1_4, PK13965.1_2, PK05537.1_2, PK10900.5_3, PK11421.1, PK00997.3_2, PK13848.2, PK27070.1_76, PK09434.1, PK01023.6_4, PK12457.3, PK08299.3_2, PK14118.1_2, PK08530.1, PK01615.1_5, PK21688.1_2, PK29160.1, PK16335.1, PK10836.17, PK20949.3_2, PK10748.2, PK13035.2_4,
PK25668.1_2, PK09965.1, PK24836.1_5, PK05647.1, PK25771.1_4, PK16754.1, PK12240.1, PK25560.1, PK26582.1_2, PK01140.1, PK07247.1, PK20999.1_2, PK26617.1, PK01228.5_4, PK15691.4, PK15414.2_2, PK14913.1, PK11348.2, PK04283.1_3, PK21766.1, PK14647.1_2, PK11566.1, PK20032.4_2, PK21053.1_2, PK07531.3,
PK02834.1, PK04453.1, PK20424.1, PK27579.1, PK09001.2_3, PK06322.3, PK21174.1_2, PK28928.1_2, PK09917.1_2, PK18886.2, PK27001.1, PK22857.1, PK05421.1_5, PK24174.1_2, PK02022.1_2, PK22286.1, PK00633.1_3, PK19630.1_2, PK05069.1_2, PK27857.1_2, PK15796.1, PK01813.1_5, PK16299.1_239, PK27399.1, PK15967.1,
PK02914.1, PK15515.1, PK14260.1_3, PK26171.1, PK15314.1_2, PK04029.1_6, PK14872.1_5, PK07953.1, PK10136.1_3, PK05364.1_2, PK28771.1, PK23352.1, PK06089.1_4, PK05121.1_5, PK14807.2_2, PK02987.4_18, PK02583.1_2, PK21844.1_2, PK01119.2_2, PK13271.1_2, PK03829.1, PK15741.1, PK06481.1, PK26486.1_2, PK26849.1,
PK20274.1, PK19085.1, PK24152.1, PK01044.1_4, PK02354.1, PK01617.1_2, PK13110.1_2, PK10320.1_3, PK27619.1_2, PK06595.1, PK00106.1_3, PK24073.3, PK09798.1_2, PK23075.1_2, PK09782.1, PK07885.1_2, PK22452.1_2, PK16917.1_2, PK16919.1_3, PK18860.1_20, PK18860.2, PK19758.1, PK05238.1_2, PK05634.1_2, PK22202.1,
PK17109.1, PK09414.1, PK19915.1_2, PK08944.1, PK22711.1, PK14757.1, PK03185.1_7, PK28547.1_4, PK17676.1, PK24935.1, PK25807.1, PK08324.1, PK13133.1, PK07101.2, PK01719.1, PK18908.1, PK27580.1, PK22316.1, PK19478.1_5, PK22460.1_2, PK18139.1_3, PK03947.1, PK10874.2, PK17971.1, PK22721.1,
PK03847.1, PK12101.1, PK18890.2, PK05491.1, PK28477.1_2, PK04254.1, PK07946.2, PK20555.1_4, PK07330.1_4, PK09826.2, PK14549.1_2, PK14331.1_2, PK25682.1_3, PK21323.1_3, PK09245.1, PK13269.1_2, PK02988.2, PK09320.1_2, PK06932.1, PK19098.1, PK12464.5, PK23257.1_3, PK26256.1, PK20378.2, PK12367.1,
PK24924.1_3, PK02364.2_2, PK16568.1_2, PK15892.1_5, PK05857.1, PK14577.1, PK17878.1, PK18643.2_4, PK04380.1_2, PK20584.1, PK15659.1_2, PK07014.2_2, PK29270.1, PK18385.1_2, PK12350.3, PK05522.1_2, PK27662.2_2, PK06370.1, PK05056.2, PK18571.1_3, PK24513.1_3, PK27196.1_2, PK27989.1, PK21293.1_3, PK24181.1,
PK02142.1, PK19783.1_2, PK25674.1_2, PK12564.1, PK12739.1, PK21485.1_2, PK08805.1, PK11201.1_2, PK25767.1_5, PK23496.1_4, PK06266.1, PK20045.1, PK01560.7, PK18460.1_2, PK27070.1_612, PK24933.1_2, PK24757.1, PK00128.2, PK25099.1, PK01487.1_843, PK00636.2_2, PK03943.2, PK06162.1_2, PK07321.1, PK05725.1,
PK22263.1, PK18296.1, PK05731.1, PK16189.1_2, PK04675.2, PK24421.1, PK24484.1_2, PK11657.1_3, PK10360.2_5, PK19478.1_4, PK06064.2_2, PK10836.10, PK25828.1_2, PK01852.1, PK06916.1, PK26617.1_2, PK17015.1_2, PK04576.1, PK08250.2_3, PK19287.1_2, PK17741.1_2, PK15983.1_2, PK20525.1, PK25935.1_3, PK19626.1_4,
PK17349.1, PK24653.1, PK20791.1_4, PK01764.1_3, PK11061.1_2, PK20610.1_2, PK16783.1_3, PK13793.3, PK22366.1_21, PK13205.1_2, PK21976.1_5, PK15665.1, PK23406.1, PK27662.1, PK12041.2, PK05022.1_2, PK27057.1, PK03414.1, PK06863.1, PK24199.1, PK12793.1, PK01843.1, PK13747.2_2, PK20912.2, PK27106.1_7,
PK11503.1, PK27085.1_2, PK02330.1, PK07117.1, PK02370.1, PK08884.1_2, PK14684.4_3, PK18140.2, PK28442.1_4, PK19233.1, PK06012.1, PK01631.1_2, PK07684.3, PK16448.2_4, PK26671.2, PK21219.1_16, PK26178.1, PK29217.1_2, PK15884.1_2, PK11602.3_2, PK11310.2, PK24158.1_2, PK03817.1_5, PK10746.3, PK18396.1,
PK06200.1_2, PK29332.1, PK13748.1_2, PK15675.1, PK09822.1_3, PK03100.2_6, PK26702.1_2, PK03511.1_3, PK15387.1, PK01317.1, PK13386.1, PK04513.1, PK20927.1_2, PK10068.1, PK00778.1, PK19796.1, PK08601.1_2, PK22297.1_2, PK08213.1_2, PK17007.1_3, PK29046.1, PK26476.1, PK04208.1, PK10025.2_2, PK22190.1,
PK11251.1, PK26497.1_3, PK08151.2_2, PK29272.1, PK13379.2, PK10377.2_4, PK03752.2, PK25963.1, PK09653.7_2, PK17856.1_2, PK05618.1_3, PK05667.1, PK16352.2, PK11139.1, PK05993.1, PK03549.1_3, PK08737.1_3, PK22276.1, PK28513.1_5, PK17306.1, PK28949.1, PK25908.1_2, PK29582.1, PK03017.1_2, PK05284.2,
PK04273.2, PK12275.6, PK26275.1_3, PK18859.2, PK04442.2, PK12112.15, PK26207.1, PK12254.1_3, PK11303.1_2, PK19153.1, PK11276.1_2, PK24284.1_2, PK02530.2_3, PK05011.1, PK14700.1_3, PK03628.1, PK10490.2, PK14425.2_2, PK06803.1_4, PK00733.2, PK02717.1, PK27654.1, PK14431.1_2, PK02576.1, PK21215.1_2,
PK20167.1, PK02037.1_2, PK01021.3, PK09537.1_2, PK22062.1, PK14000.1, PK00864.3, PK24722.1, PK19848.1, PK20880.2_2, PK25193.1_2, PK22124.2, PK00138.2, PK20912.1, PK11469.1, PK04774.1, PK00374.1_5, PK04111.2_5, PK02873.2, PK14449.2, PK21711.1_2, PK25767.1_9, PK10117.1, PK22695.1, PK25381.2_2,
PK05206.1_5, PK00613.1, PK28158.1, PK04169.3_2, PK00139.1_2, PK12914.1_3, PK00006.1, PK26727.1, PK28767.1_4, PK17405.1_2, PK08774.1, PK09842.1_2, PK22110.1, PK24042.1, PK01500.2, PK28947.1, PK00519.1_4, PK21445.1, PK21289.1, PK10614.1, PK28842.1, PK01146.3, PK20816.1_2, PK28259.1_2, PK29672.1,
PK25290.1, PK15100.1, PK04899.1_4, PK29195.1_2, PK09178.1_5, PK02823.2, PK28208.2_4, PK00376.1, PK15019.1_3, PK08962.2, PK27066.1_2, PK11383.5, PK01171.5, PK15903.4_2, PK20642.2_2, PK01211.1, PK15801.1, PK17503.1_4, PK28547.1, PK07740.2_6, PK17428.1_19, PK16978.1_3, PK26226.1, PK04061.1_3, PK19064.1_2,
PK20087.1, PK00717.1, PK03126.1_2, PK01144.1, PK16209.1, PK28582.1_2, PK28719.1_2, PK03043.1, PK14595.1, PK29151.1_2, PK15835.1, PK18661.1_2, PK16093.1_2, PK15279.1_4, PK21012.2, PK13864.1_3, PK15801.1_2, PK07127.1, PK10705.1_2, PK01677.1_2, PK29784.1, PK08155.1, PK27192.1, PK29679.1_3, PK07391.1_3,
PK28214.1, PK00908.1, PK05215.1, PK04642.1_6, PK16299.1_15, PK01927.3_2, PK24663.2, PK11299.1_2, PK21952.1_25, PK29273.1, PK08157.4, PK21339.1, PK11980.1, PK05311.1_2, PK12900.1, PK01769.2, PK14962.2, PK06033.1, PK10473.1, PK20177.1_2, PK09692.2, PK04111.2_2, PK07402.1, PK01521.1_3, PK19255.3,
PK04750.1, PK22325.1_2, PK14592.1, PK01795.10, PK04785.2, PK08299.2_2, PK15777.1, PK13782.1_2, PK22508.1_2, PK22110.1_2, PK04073.1_2, PK03967.1, PK26756.1_2, PK29297.1, PK01696.1_2, PK18504.1, PK25021.1, PK10468.1_2, PK08360.1_2, PK25826.1_2, PK17626.1, PK06537.1_3, PK22659.1_2, PK12313.1, PK08340.1_2,
PK01945.1, PK24702.1, PK11054.4, PK09235.1_3, PK29120.1_2, PK28266.1_2, PK10638.1, PK19378.1_2, PK18142.1, PK21846.1_3, PK23957.1, PK16198.1, PK11736.1, PK17418.1_4, PK15539.1_2, PK01433.2, PK11414.1_3, PK05321.3_2, PK03113.1_2, PK12204.1_2, PK15188.1, PK22019.1_3, PK06364.2_4, PK00043.1_3, PK04659.1_6,
PK08489.1_8, PK15865.1, PK04007.1, PK07110.1, PK07198.4_4, PK16237.2, PK08293.1, PK15425.1, PK17372.1, PK07900.2_3, PK06461.1, PK17369.1_77, PK02917.1_2, PK21418.1, PK09326.2_3, PK16897.14, PK01532.1_2, PK05136.1, PK11014.1_3, PK17067.1, PK06074.1_2, PK10162.1, PK07900.2_4, PK06911.1_2, PK04434.1,
PK25500.1, PK02557.1, PK17751.3, PK21737.2_2, PK18198.1, PK17549.1, PK26979.1_2, PK13300.1, PK27153.1, PK28708.1, PK17077.1_3, PK07448.1_2, PK17689.1, PK17021.1_3, PK23838.1, PK08648.1, PK23257.1, PK15239.1, PK01762.1, PK27858.1, PK10652.1_2, PK08426.1, PK16182.1_3, PK10496.1, PK23790.1,
PK11502.2, PK22577.1, PK05453.1, PK02346.1_3, PK11069.1_2, PK20880.1, PK10862.2_2, PK13136.6, PK25157.1_3, PK07708.1_2, PK09769.1, PK26379.1, PK11652.1_3, PK10167.1_4, PK01494.1, PK00396.1, PK25191.1, PK01962.3, PK03442.1_2, PK02627.1, PK25752.1, PK03291.1, PK23863.1_2, PK23713.1_2, PK20037.1_2,
PK17447.1, PK15505.2, PK29014.1_2, PK03316.1, PK26821.1, PK26294.1_2, PK26334.2_2, PK04153.3, PK26811.1, PK01335.1_4, PK03568.1, PK00125.1, PK07114.1, PK13350.1_10, PK26885.2_3, PK05080.1, PK18510.2, PK27727.1_2, PK03588.1_2, PK25950.1_2, PK01915.3_3, PK14684.4, PK05982.1, PK07690.1_3, PK11073.3,
PK00095.1, PK24599.1, PK14006.1_13, PK09313.1_3, PK11257.1, PK08790.2_2, PK13986.1, PK14976.1, PK12614.1, PK25346.1_2, PK17670.1, PK02773.1_2, PK02278.2_3, PK29489.1_2, PK13937.1, PK28429.1_3, PK10013.2, PK16592.1, PK20912.1_2, PK20698.1_2, PK03376.2, PK06514.1_2, PK28852.1_2, PK19145.1, PK04578.2,
PK15600.1_3, PK26368.2_2, PK13020.3, PK04916.1_2, PK02782.1_2, PK06254.1_2, PK25834.1_27, PK12724.1, PK11508.2, PK11885.2_2, PK18137.1_2, PK14094.1, PK17520.1, PK10630.1, PK04857.1, PK02019.2, PK16322.1_2, PK12987.1, PK28554.1, PK00785.2_2, PK12824.1, PK13035.2, PK05845.2, PK14669.1, PK07084.1,
PK03427.1_3, PK13924.2, PK05061.2, PK17585.1, PK01616.4, PK29764.1_2, PK13192.1_3, PK23354.1_3, PK12131.5_2, PK01566.1, PK09993.1_2, PK00185.1, PK09979.1_10, PK04663.2, PK15473.1_2, PK24040.1, PK28691.1, PK08805.1_2, PK04585.1_2, PK10042.2, PK07336.1_3, PK18026.1_3, PK23818.1_2, PK00877.2_2, PK02987.2_207,
PK28502.1_3, PK01617.2_2, PK05843.1_2, PK26120.1_5, PK07690.1, PK10692.1_2, PK08624.1_2, PK08245.1, PK10486.1, PK25595.1_2, PK05517.1_2, PK01701.1, PK10805.1_2, PK11808.1, PK08720.1, PK09979.2_2, PK18198.2, PK27070.1_466, PK27734.1_2, PK27888.1_2, PK23820.1_3, PK20314.1, PK10921.1, PK14070.1_6, PK02449.1_7,
PK14525.1, PK14765.1_2, PK06477.1_2, PK00725.1_2, PK06186.1, PK00307.1, PK12784.1, PK10435.1_2, PK26637.2_2, PK14088.1, PK16453.1, PK00752.1, PK23800.1_3, PK10662.2, PK12079.1_11, PK07569.1, PK26534.1, PK01733.4, PK09458.2, PK01794.1, PK18860.2_3, PK22937.1_2, PK29094.1, PK18985.1, PK09422.1,
PK20652.1_3, PK02899.1_2, PK06201.1_2, PK12056.1, PK11369.1_2, PK11274.1_2, PK20037.1_3, PK28418.1_8, PK17707.1_40, PK09465.1, PK13184.1, PK14497.2_2, PK02987.2_117, PK18265.1, PK29331.1_3, PK24269.1, PK22732.1, PK10620.12, PK15120.1_3, PK04534.3, PK16752.1, PK25340.1, PK06396.2, PK26297.1_2, PK13532.1_2,
PK13269.2, PK05029.1_3, PK28691.1_5, PK14791.3, PK28655.1, PK05969.1, PK01171.8, PK11431.1_3, PK14627.1, PK23016.1, PK03979.1, PK02623.2, PK06002.1_2, PK00911.3, PK07708.1, PK08791.1, PK09909.1_2, PK22345.1_4, PK26044.1, PK02052.2_2, PK19944.1, PK03707.2, PK22730.1_3, PK23531.1, PK24737.1,
PK04683.1, PK24408.1, PK11906.1, PK25595.1_3, PK12255.3_3, PK11420.1_3, PK16067.1, PK11755.1, PK14615.1_2, PK25638.1, PK00207.1_2, PK15213.1_2, PK23356.1, PK16708.1_3, PK12251.1_2, PK12047.1_2, PK29306.1_2, PK14283.1_3, PK13585.1_5, PK04296.1_4, PK04655.1, PK24605.1_8, PK16647.1_2, PK01517.1, PK11574.2_4,
PK11579.1_2, PK08897.1_2, PK01924.1_2, PK06792.2, PK01276.1, PK15770.1_3, PK24936.2, PK05843.4_2, PK07776.1_2, PK19035.1, PK13810.1_2, PK03207.2_3, PK06776.1, PK02449.1_3, PK11938.1_3, PK06269.2, PK09751.1, PK13184.1_2, PK06357.1, PK25701.1, PK05075.1_3, PK15400.1_3, PK15017.3_5, PK13572.1, PK02487.2,
PK09241.1, PK26348.1, PK27070.1_523, PK04417.3, PK08449.1, PK12628.1, PK18292.1_3, PK04299.1, PK23002.1, PK00173.19_2, PK06935.3, PK02587.2, PK20717.5_7, PK15996.9, PK19263.1, PK08933.1, PK05597.1, PK08245.3_2, PK14222.1, PK29459.1_2, PK09686.2, PK19859.1_3, PK14629.1_3, PK13151.2, PK05572.6_2,
PK03293.1, PK14212.1, PK29734.1, PK23646.1, PK17412.1_3, PK00315.1_3, PK07740.3_2, PK17765.1, PK21037.1, PK20161.1, PK04854.1_6, PK28412.1_4, PK03261.1_4, PK07976.2_3, PK10807.1, PK12739.3_2, PK08448.1_3, PK27551.1_3, PK01679.1_4, PK15629.1, PK00172.1, PK22208.1_2, PK17468.1, PK23829.1, PK17707.1_23,
PK26178.1_3, PK19961.1, PK26598.1, PK01871.2, PK04577.1, PK09101.2, PK25515.1_3, PK27111.1, PK09892.2_2, PK29140.1, PK17502.3_2, PK02882.5_2, PK02022.1, PK06167.2, PK05186.1, PK11281.2, PK02990.5, PK10562.2_2, PK25430.1_2, PK01911.2, PK07026.2, PK25075.3_3, PK11283.1, PK14402.1, PK01970.1_6,
PK28295.1, PK11444.1_6, PK26015.1, PK06950.2, PK15001.1, PK09099.1_2, PK17561.1_2, PK12389.1_4, PK10836.11, PK01854.1_4, PK22307.1_2, PK03242.3, PK01841.1, PK23995.2, PK01677.1_4, PK18885.1_5, PK07014.1_2, PK09379.1, PK22345.2_4, PK27070.1_349, PK28069.1_3, PK17299.1_5, PK06549.3, PK14752.1_2, PK18681.1_2,
PK28990.1, PK05583.2, PK01502.2_2, PK00173.7, PK14316.1_2, PK07491.1, PK17381.1, PK03119.1_3, PK17704.1_2, PK13577.1_4, PK11621.1, PK06779.4_2, PK21056.1, PK01860.1, PK27070.1_168, PK20770.1_2, PK10918.2, PK05186.1_3, PK16798.1_2, PK17779.1, PK23157.1_2, PK18897.1_2, PK29855.1, PK19314.1, PK14379.1_2,
PK01594.2, PK14551.1_2, PK13532.1_3, PK16093.2_2, PK02078.1, PK13629.6, PK00312.2_2, PK12347.1, PK22178.1, PK01401.2, PK00168.1, PK23686.1, PK28192.1_3, PK12456.1, PK03043.1_4, PK01661.1, PK14297.4, PK21520.1_3, PK01028.22, PK11753.1, PK00361.1_2, PK02979.3_5, PK14497.1_2, PK01125.1_2, PK14727.1,
PK17813.2, PK26756.1_3, PK23299.1_37, PK22959.2, PK18415.1_3, PK06929.3, PK00469.1, PK13099.1_2, PK09653.1, PK17439.1, PK02987.4_79, PK10604.2_4, PK19166.1, PK02639.1, PK04642.1_4, PK09452.1_2, PK13607.2_2, PK24320.1_2, PK05754.1, PK24774.1, PK18086.1_4, PK05040.1, PK11854.1_2, PK18254.1_2, PK04568.1,
PK00626.1, PK27106.1_13, PK29547.1, PK15243.2, PK11833.1, PK17513.1, PK28536.1, PK07223.1_5, PK21016.1, PK08656.1, PK01146.1, PK13020.1, PK07955.1_2, PK15971.1_2, PK14602.1_3, PK11708.2, PK10685.2_3, PK12885.1_2, PK08563.1, PK10363.1_3, PK03740.1, PK06374.1, PK15117.2, PK16436.1_2, PK11322.1_2,
PK12769.1, PK06035.2, PK00091.2_2, PK08430.1_2, PK06296.1_2, PK02035.1_5, PK22843.1, PK05131.1, PK28242.1_6, PK06796.2_2, PK24122.1_2, PK09408.2_3, PK08250.1_3, PK22101.1, PK26830.1, PK02986.3, PK11066.3_2, PK02990.2, PK15136.2_2, PK17003.1_4, PK26581.1, PK08935.3_2, PK03265.1, PK08696.2_3, PK17598.1
